Organism: Pedococcus badiiscoriae. Proteins placed by automatic annotation (unreviewed entries).

Sub-pathway: (R)-pantoate from 3-methyl-2-oxobutanoate
Step 1 of 2: 3-methyl-2-oxobutanoate hydroxymethyltransferase (EC 2.1.2.11). Genes: panB (BJ986_002695, A0A852WGU6)
  (6R)-5,10-methylene-5,6,7,8-tetrahydrofolate + 3-methyl-2-oxobutanoate + H2O = 2-dehydropantoate + (6S)-5,6,7,8-tetrahydrofolate [RHEA:11824]

Sub-pathway: beta-alanine from L-aspartate
Step 1 of 1: aspartate 1-decarboxylase (EC 4.1.1.11). Genes: panD (BJ986_001017, A0A852WCW0)
  L-aspartate + H(+) = beta-alanine + CO2 [RHEA:19497]

Sub-pathway: (R)-pantothenate from (R)-pantoate and beta-alanine
Step 1 of 1: pantoate--beta-alanine ligase (AMP-forming) (EC 6.3.2.1). Genes: panC (BJ986_001018, A0A852WG92)
  (R)-pantoate + beta-alanine + ATP = (R)-pantothenate + AMP + diphosphate + H(+) [RHEA:10912]

Pathway: (R)-pantothenate biosynthesis (cofactor biosynthesis) in Pedococcus badiiscoriae.
